Mycolic acid biosynthesis in Saccharothrix tamanrassetensis

Class: Lipid metabolism. Proteins placed by automatic annotation (unreviewed entries).

Member: enoyl-[acyl-carrier-protein] reductase (NADH) (EC 1.3.1.9). Genes: FHS29_000733 (A0A841CB37)
  a 2,3-saturated acyl-[ACP] + NAD(+) = a (2E)-enoyl-[ACP] + NADH + H(+) [RHEA:10240]
